Pathway: Flagellar assembly - Vreelandella neptunia ATCC BAA-805
KEGG pathway hnp02040
Organism: Vreelandella neptunia ATCC BAA-805 (Prokaryotes > Bacteria > other Gammaproteobacteria > Vreelandella)
Derived from the reference map by orthology, which does not show that the pathway is active here.
Class: Cellular Processes > Cell motility

Genes
- fliE (SR894_00170): flagellar hook-basal body complex protein FliE [K02408]
- fliF (SR894_00165): flagellar basal-body MS-ring/collar protein FliF [K02409]
- fliG (SR894_00160): flagellar motor switch protein FliG [K02410]
- SR894_00155: flagellar assembly protein FliH [K02411]
- fliI (SR894_00150): flagellar protein export ATPase FliI [K02412; EC 7.4.2.8]
- fliJ (SR894_00145): flagellar export protein FliJ [K02413]
- SR894_00140: flagellar hook-length control protein FliK [K02414]
- fliL (SR894_00135): flagellar basal body-associated protein FliL [K02415]
- fliM (SR894_00130): flagellar motor switch protein FliM [K02416]
- fliN (SR894_00125): flagellar motor switch protein FliN [K02417]
- fliO (SR894_00120): flagellar biosynthetic protein FliO [K02418]
- fliP (SR894_00115): flagellar type III secretion system pore protein FliP [K02419]
- fliQ (SR894_00110): flagellar biosynthesis protein FliQ [K02420]
- fliR (SR894_00105): flagellar biosynthetic protein FliR [K02421]
- SR894_00300: flagellar protein FlhE [K03516]
- flhB (SR894_00270): flagellar biosynthesis protein FlhB [K02401]
- flgA (SR894_00045): flagellar basal body P-ring formation chaperone FlgA [K02386]
- flgB (SR894_00050): flagellar basal body rod protein FlgB [K02387]
- flgC (SR894_00055): flagellar basal body rod protein FlgC [K02388]
- SR894_00060: flagellar hook assembly protein FlgD [K02389]
- flgE (SR894_00065): flagellar hook protein FlgE [K02390]
- SR894_00070: flagellar basal body rod protein FlgF [K02391]
- flgG (SR894_00075): flagellar basal-body rod protein FlgG [K02392]
- SR894_00080: flagellar basal body L-ring protein FlgH [K02393]
- SR894_00085: flagellar basal body P-ring protein FlgI [K02394]
- flgJ (SR894_00090): flagellar assembly peptidoglycan hydrolase FlgJ [K02395]
- flgK (SR894_00095): flagellar hook-associated protein FlgK [K02396]
- flgL (SR894_00100): flagellar hook-associated protein FlgL [K02397]
- SR894_17425: FliC/FljB family flagellin [K02406]
- SR894_20690: flagellin [K02406]
- fliD (SR894_17430): flagellar filament capping protein FliD [K02407]
- fliD (SR894_17435): flagellar filament capping protein FliD [K02407]
- fliS (SR894_00185): flagellar export chaperone FliS [K02422]
- fliT (SR894_00190): flagellar protein FliT [K02423]
- motA (SR894_00215): flagellar motor stator protein MotA [K02556]
- SR894_00310: MotA/TolQ/ExbB proton channel family protein [K02556]
- SR894_05155: MotA/TolQ/ExbB proton channel family protein [K02556]
- motB (SR894_00220): flagellar motor protein MotB [K02557]
- SR894_00315: OmpA family protein [K02557]
- SR894_05160: MotB family protein [K02557]
- SR894_06175: OmpA family protein [K02557]
- flgM (SR894_00040): flagellar biosynthesis anti-sigma factor FlgM [K02398]
- SR894_00035: flagellar protein FlgN [K02399]
- rpoD (SR894_15015): RNA polymerase sigma factor RpoD [K03086]
- flhD (SR894_00205): flagellar transcriptional regulator FlhD [K02403]
- flhC (SR894_00210): flagellar transcriptional regulator FlhC [K02402]
- SR894_07315: RNA polymerase factor sigma-54 [K03092]
- SR894_00305: RNA polymerase sigma factor FliA [K02405]
